Carbohydrate-active enzymes of one genome, by CAZy family (locus or protein name [GenBank protein]).
Glycoside Hydrolases (GH) in 39 proteins; GlycosylTransferases (GT) in 35 proteins; Carbohydrate Esterases (CE) in 2 proteins; Carbohydrate-Binding Modules (CBM) in 10 proteins

GH1 (1): PsSCT_08540 [BFN26092.1]
GH3 (2): PsSCT_35180 (NagZ) [BFN28756.1]; PsSCT_39810 (BglX) (fragment) [BFN29219.1]
GH5 (2): PsSCT_37240 [BFN28962.1]; PsSCT_24370 [BFN27675.1]
GH13 (8): PsSCT_28320 [BFN28070.1]; PsSCT_01450 [BFN25383.1]; PsSCT_01530 (MalS) [BFN25391.1]; PsSCT_28190 [BFN28057.1]; PsSCT_08890 (Tres_1) [BFN26127.1]; PsSCT_15660 [BFN26804.1]; PsSCT_15650 [BFN26803.1]; PsSCT_28200 (Tres_2) [BFN28058.1]
GH13+CBM20 (1): PsSCT_01550 [BFN25393.1]
GH15 (2): PsSCT_29680 [BFN28206.1]; PsSCT_29870 [BFN28225.1]
GH23 (5): PsSCT_40670 [BFN29305.1]; PsSCT_43730 (MltF) [BFN29611.1]; PsSCT_12270 [BFN26465.1]; PsSCT_31740 [BFN28412.1]; PsSCT_37170 [BFN28955.1]
GH23+CBM50+CBM50+CBM50 (1): PsSCT_27340 [BFN27972.1]
GH33 (1): PsSCT_30580 [BFN28296.1]
GH37 (1): PsSCT_05630 (TreF) [BFN25801.1]
GH39 (1): PsSCT_34840 [BFN28722.1]
GH73 (1): PsSCT_23870 (FlgJ) [BFN27625.1]
GH77 (1): PsSCT_28330 (MalQ) [BFN28071.1]
GH103 (2): PsSCT_04310 (MltB) [BFN25669.1]; PsSCT_04240 [BFN25662.1]
GH186 (1): PsSCT_39800 [BFN29218.1]
GHnc (3): PsSCT_30140 (fragment) [BFN28252.1]; PsSCT_38580 (MltG) [BFN29096.1]; PsSCT_04300 [BFN25668.1]
GT1 (1): PsSCT_05180 [BFN25756.1]
GT2 (10): PsSCT_13520 (BcsA) [BFN26590.1]; PsSCT_04850 [BFN25723.1]; PsSCT_29900 [BFN28228.1]; PsSCT_10700 [BFN26308.1]; PsSCT_39790 (MdoH) [BFN29217.1]; PsSCT_16570 [BFN26895.1]; PsSCT_28770 [BFN28115.1]; PsSCT_34900 [BFN28728.1]; PsSCT_37290 [BFN28967.1]; PsSCT_34780 [BFN28716.1]
GT4 (7): PsSCT_34850 [BFN28723.1]; PsSCT_04910 [BFN25729.1]; PsSCT_24680 [BFN27706.1]; PsSCT_37420 [BFN28980.1]; PsSCT_34820 [BFN28720.1]; PsSCT_34870 [BFN28725.1]; PsSCT_08560 [BFN26094.1]
GT5 (1): PsSCT_28350 (GlgA) [BFN28073.1]
GT9 (2): PsSCT_04920 (WaaC) [BFN25730.1]; PsSCT_04930 (WaaF) [BFN25731.1]
GT19 (1): PsSCT_25390 (LpxB) [BFN27777.1]
GT20 (1): PsSCT_45170 (OtsA) [BFN29755.1]
GT26 (1): PsSCT_37300 (fragment) [BFN28968.1]
GT28 (1): PsSCT_20600 (MurG) [BFN27298.1]
GT30 (1): PsSCT_04700 (WaaA) [BFN25708.1]
GT35 (2): PsSCT_13970 [BFN26635.1]; PsSCT_33120 (GlgP) [BFN28550.1]
GT51 (3): PsSCT_06590 (MtgA) [BFN25897.1]; PsSCT_16300 [BFN26868.1]; PsSCT_00100 (MrcB) [BFN25248.1]
GT84+GH189+GH94 (1): PsSCT_26040 [BFN27842.1]
GT104 (1): PsSCT_37540 (EarP) [BFN28992.1]
GT119 (2): PsSCT_20590 (FtsW) [BFN27297.1]; PsSCT_04320 (RodA) [BFN25670.1]
CE4 (1): PsSCT_43910 (PuuE) [BFN29629.1]
CE11 (1): PsSCT_20660 (LpxC) [BFN27304.1]
CBM41+CBM48+GH13 (1): PsSCT_42100 (PulA) [BFN29448.1]
CBM48+GH13 (3): PsSCT_28300 (GlgX) [BFN28068.1]; PsSCT_28210 (GlgB) [BFN28059.1]; PsSCT_28340 (TreZ) [BFN28072.1]
CBM50 (3): PsSCT_03270 [BFN25565.1]; PsSCT_08050 [BFN26043.1]; PsSCT_09020 [BFN26140.1]

The entry described above is Pseudomonas sp. SCT.